Glycolysis in Salegentibacter holothuriorum

Class: Carbohydrate degradation. Proteins placed by automatic annotation (unreviewed entries).

Sub-pathway: D-glyceraldehyde 3-phosphate and glycerone phosphate from D-glucose
Step 2 of 4: glucose-6-phosphate isomerase (EC 5.3.1.9). Genes: pgi (SAMN05660776_1707, A0A1T5C1I6)
  alpha-D-glucose 6-phosphate = beta-D-fructose 6-phosphate [RHEA:11816]
Step 3 of 4: 6-phosphofructokinase (EC 2.7.1.11). Genes: pfkA (SAMN05660776_0428, A0A1T5ACU1), pfkA (SAMN05660776_0868, A0A1T5AUH9)
  beta-D-fructose 6-phosphate + ATP = beta-D-fructose 1,6-bisphosphate + ADP + H(+) [RHEA:16109]
Step 4 of 4: fructose-bisphosphate aldolase (EC 4.1.2.13). Genes: SAMN05660776_2729 (A0A1T5DQ39)
  beta-D-fructose 1,6-bisphosphate = D-glyceraldehyde 3-phosphate + dihydroxyacetone phosphate [RHEA:14729]

Sub-pathway: D-glyceraldehyde 3-phosphate from glycerone phosphate
Step 1 of 1: triose-phosphate isomerase (EC 5.3.1.1). Genes: tpiA (SAMN05660776_3063, A0A1T5E7Z6)
  D-glyceraldehyde 3-phosphate = dihydroxyacetone phosphate [RHEA:18585]

Sub-pathway: pyruvate from D-glyceraldehyde 3-phosphate
Step 2 of 5: phosphoglycerate kinase (EC 2.7.2.3). Genes: pgk (SAMN05660776_1516, A0A1T5BV34)
  (2R)-3-phosphoglycerate + ATP = (2R)-3-phospho-glyceroyl phosphate + ADP [RHEA:14801]
Step 3 of 5: phosphoglycerate mutase (2,3-diphosphoglycerate-dependent) (EC 5.4.2.11); phosphoglycerate mutase (2,3-diphosphoglycerate-independent) (EC 5.4.2.12). Genes: gpmI (SAMN05660776_3048, A0A1T5E7C6)
  (2R)-2-phosphoglycerate = (2R)-3-phosphoglycerate [RHEA:15901]
Step 4 of 5: phosphopyruvate hydratase (EC 4.2.1.11). Genes: eno (SAMN05660776_3021, A0A1T5E4H5)
  (2R)-2-phosphoglycerate = phosphoenolpyruvate + H2O [RHEA:10164]
Step 5 of 5: pyruvate kinase (EC 2.7.1.40). Genes: SAMN05660776_1464 (A0A1T5BT68)
  pyruvate + ATP = phosphoenolpyruvate + ADP + H(+) [RHEA:18157]
